A KEGG organism pathway
Organism: Candida tropicalis (Eukaryotes > Fungi > Ascomycetes > Pichiomycetes)
Derived from the reference map by orthology, which does not show that the pathway is active here.

## Reactions
* Selenate => Adenylyl selenate. ATP + Selenate <=> Diphosphate + Adenylyl selenate (R04929, EC 2.7.7.4). Catalysed by sulfate adenylyltransferase: CTRG_03661.
* Se-Methyl-L-selenocysteine => Methaneselenol. Se-Methyl-L-selenocysteine + H2O <=> Pyruvate + Ammonia + Methaneselenol (R09366, EC 4.4.1.1). Catalysed by cystathionine gamma-lyase: CTRG_03091.
* L-Selenocysteine => L-Selenocystathionine. O-Phosphorylhomoserine + L-Selenocysteine <=> L-Selenocystathionine + Orthophosphate (R04944, EC 2.5.1.48). Catalysed by cystathionine gamma-synthase: CTRG_04348.
* L-Selenocystathionine => Selenohomocysteine. L-Selenocystathionine + H2O <=> Selenohomocysteine + Ammonia + Pyruvate (R04941, EC 4.4.1.13). Catalysed by cysteine-S-conjugate beta-lyase: CTRG_01109.
* Selenohomocysteine => L-Selenomethionine. Selenohomocysteine + 5-Methyltetrahydropteroyltri-L-glutamate <=> L-Selenomethionine + Tetrahydropteroyltri-L-glutamate (R09365, EC 2.1.1.14). Catalysed by 5-methyltetrahydropteroyltriglutamate--homocysteine methyltransferase: CTRG_00928.
* L-Selenomethionine => Methaneselenol. L-Selenomethionine + H2O <=> Methaneselenol + Ammonia + 2-Oxobutanoate (R04770, EC 4.4.1.1). Catalysed by cystathionine gamma-lyase: CTRG_03091.
* L-Selenomethionine => Selenomethionyl-tRNA(Met). ATP + L-Selenomethionine + tRNA(Met) <=> AMP + Diphosphate + Selenomethionyl-tRNA(Met) (R04773, EC 6.1.1.10). Catalysed by methionyl-tRNA synthetase: CTRG_06069, CTRG_06073.
* L-Selenocysteine => L-Selenocystathionine. O-Succinyl-L-homoserine + L-Selenocysteine <=> L-Selenocystathionine + Succinate (R04946, EC 2.5.1.48). Catalysed by cystathionine gamma-synthase: CTRG_04348.
* Selenite => Hydrogen selenide. Hydrogen selenide + 3 NADP+ + 3 H2O <=> Selenite + 3 NADPH + 5 H+ (R03596, EC 1.8.1.9). Catalysed by thioredoxin reductase (NADPH): CTRG_05987.
* Methylselenic acid => Methaneselenol. 2 NADPH + 2 H+ + Methylselenic acid <=> 2 NADP+ + 2 H2O + Methaneselenol (R09372, EC 1.8.1.9). Catalysed by thioredoxin reductase (NADPH): CTRG_05987.

This pathway is Selenocompound metabolism - Candida tropicalis.
KEGG pathway ctp00450
Class: Metabolism > Metabolism of other amino acids
